One subsystem of AGORA2 Micrococcus luteus trpE16, a genome-scale metabolic model of Micrococcus luteus trpE16, version 2.01: 8 reactions and 15 genes.
Reactions are grouped by the subsystem they have in other AGORA2 strains.

- Acetoacetate + ATP + CoA → Acetoacetyl-CoA + AMP + Diphosphate in the cytoplasm. Acetoacetyl Coenzyme A:Acetate Coa-Transferase (EC 6.2.1.16), encoded by Micrococcus_luteus_trpE16__.RAST.CDS.1753 or (unknown gene and (Micrococcus_luteus_trpE16__.RAST.CDS.1942 or Micrococcus_luteus_trpE16__.RAST.CDS.892 or Micrococcus_luteus_trpE16__.RAST.CDS.525 or Micrococcus_luteus_trpE16__.RAST.CDS.1753 or Micrococcus_luteus_trpE16__.RAST.CDS.1362 or Micrococcus_luteus_trpE16__.RAST.CDS.2281)). Rhea 16120; KEGG R01357; MetaNetX MNXR95136.
- ATP + CoA + Propionate → ADP + phosphate + Propanoyl-CoA in the cytoplasm. Acetate Coenzyme A Ligase (ADP-Forming) (EC 6.2.1.13), encoded by unknown gene and (Micrococcus_luteus_trpE16__.RAST.CDS.1396 or Micrococcus_luteus_trpE16__.RAST.CDS.242 or Micrococcus_luteus_trpE16__.RAST.CDS.1814 or Micrococcus_luteus_trpE16__.RAST.CDS.289). MetaNetX MNXR95221.
- H2O + Oxaloacetate + Propanoyl-CoA → 2-methylcitrate(3-) + CoA + H+ in the cytoplasm. 2-Methylcitrate Synthase (EC 2.3.3.5), encoded by Micrococcus_luteus_trpE16__.RAST.CDS.1400. Rhea 23783; KEGG R00931; MetaNetX MNXR101417.
- 2-methylcitrate(3-) → (Z)-but-2-ene-1,2,3-tricarboxylate + H2O in the cytoplasm. 2-methylcitrate dehydratase (EC 4.2.1.79), encoded by Micrococcus_luteus_trpE16__.RAST.CDS.1398. MetaNetX MNXR33677.
- (Z)-but-2-ene-1,2,3-tricarboxylate + H2O → (2S,3R)-3-hydroxybutane-1,2,3-tricarboxylate in the cytoplasm. 2-methylisocitrate dehydratase (EC 4.2.1.99), no gene assigned.
- (2S,3R)-3-hydroxybutane-1,2,3-tricarboxylate ⇌ Pyruvate + Succinate in the cytoplasm. methylisocitrate lyase (EC 4.1.3.30), encoded by Micrococcus_luteus_trpE16__.RAST.CDS.1399. MetaNetX MNXR3442.
- phosphate + Propanoyl-CoA → CoA + Propanoyl phosphate in the cytoplasm. Phosphate acetyltransferase (EC 2.3.1.8), encoded by Micrococcus_luteus_trpE16__.RAST.CDS.176. MetaNetX MNXR4501.
- ADP + Propanoyl phosphate ⇌ ATP + Propionate in the cytoplasm. Propionate kinase (EC 2.7.2.1), encoded by Micrococcus_luteus_trpE16__.RAST.CDS.175. MetaNetX MNXR4375.

Subsystem: Propanoate metabolism